Pathway: D-Amino acid metabolism - Streptomyces ficellus
KEGG pathway sfic00470
Organism: Streptomyces ficellus (Prokaryotes > Bacteria > Actinomycetota > Streptomyces)
The steps and any description are KEGG's general ones. This genome's genes are matched to them by orthology.
Class: Metabolism > Metabolism of other amino acids

[Reactions]
* cis-4-Hydroxy-D-proline => 1-Pyrroline-4-hydroxy-2-carboxylate. cis-4-Hydroxy-D-proline + Acceptor <=> 1-Pyrroline-4-hydroxy-2-carboxylate + Reduced acceptor (R11428, EC 1.5.99.-). Catalysed by D-hydroxyproline dehydrogenase subunit beta: EIZ62_06900; D-hydroxyproline dehydrogenase subunit alpha: EIZ62_06890.
* 1-Pyrroline-4-hydroxy-2-carboxylate => 2,5-Dioxopentanoate. 1-Pyrroline-4-hydroxy-2-carboxylate + H2O <=> 2,5-Dioxopentanoate + Ammonia (R02280, EC 3.5.4.22). Catalysed by 1-pyrroline-4-hydroxy-2-carboxylate deaminase: EIZ62_06885.
* cis-4-Hydroxy-D-proline => 1-Pyrroline-4-hydroxy-2-carboxylate. cis-4-Hydroxy-D-proline + Oxygen <=> 1-Pyrroline-4-hydroxy-2-carboxylate + Hydrogen peroxide (R04221, EC 1.4.3.3). Catalysed by D-amino-acid oxidase: EIZ62_04495.
* D-Arginine => D-Ornithine. D-Arginine + H2O <=> D-Ornithine + Urea (R02458, EC 3.5.3.10). Catalysed by guanidinobutyrase / D-arginase: speB (EIZ62_21635).
* D-Ornithine => 5-Amino-2-oxopentanoic acid. D-Ornithine + H2O + Oxygen <=> 5-Amino-2-oxopentanoic acid + Ammonia + Hydrogen peroxide (R02457, EC 1.4.3.3). Catalysed by D-amino-acid oxidase: EIZ62_04495.
* D-Arginine => 5-Guanidino-2-oxopentanoate. D-Arginine + H2O + Oxygen <=> 5-Guanidino-2-oxopentanoate + Ammonia + Hydrogen peroxide (R02923, EC 1.4.3.3). Catalysed by D-amino-acid oxidase: EIZ62_04495.
* L-Arginine <=> D-Arginine (R00567, EC 5.1.1.10). Catalysed by amino-acid racemase: EIZ62_20030.
* L-Alanine <=> D-Alanine (R00401, EC 5.1.1.1). Catalysed by alanine racemase: EIZ62_12800.
* D-Alanine => D-Alanyl-D-alanine. ATP + 2 D-Alanine <=> ADP + Orthophosphate + D-Alanyl-D-alanine (R01150, EC 6.3.2.4). Catalysed by D-alanine-D-alanine ligase: EIZ62_08580.
* L-Glutamine <=> D-Glutamine (R00579, EC 5.1.1.10). Catalysed by amino-acid racemase: EIZ62_20030.
* D-Glutamine => D-Glutamate. D-Glutamine + H2O <=> D-Glutamate + Ammonia (R01579, EC 3.5.1.2). Catalysed by glutaminase: EIZ62_06250; phosphoribosylformylglycinamidine synthase subunit PurQ / glutaminase: purQ (EIZ62_17065).
* D-Glutamate => UDP-N-acetylmuramoyl-L-alanyl-D-glutamate. ATP + UDP-N-acetylmuramoyl-L-alanine + D-Glutamate <=> ADP + Orthophosphate + UDP-N-acetylmuramoyl-L-alanyl-D-glutamate (R02783, EC 6.3.2.9). Catalysed by UDP-N-acetylmuramoylalanine--D-glutamate ligase: EIZ62_24695.
* N-Acetyl-D-glutamate <=> N-Acetyl-L-glutamate (R13097, EC 5.1.1.25). Catalysed by L-Ala-D/L-Glu epimerase / N-acetyl-D-glutamate racemase: EIZ62_07095.
* L-Glutamate <=> D-Glutamate (R00260, EC 5.1.1.3). Catalysed by glutamate racemase: EIZ62_29555.
* L-Serine <=> D-Serine (R00589, EC 5.1.1.10). Catalysed by amino-acid racemase: EIZ62_20030.
* L-Ornithine <=> D-Ornithine (R00672, EC 5.1.1.10). Catalysed by amino-acid racemase: EIZ62_20030.
* L-Cysteine <=> D-Cysteine (R00903, EC 5.1.1.10). Catalysed by amino-acid racemase: EIZ62_20030.
* L-Proline <=> D-Proline (R01255, EC 5.1.1.4). Catalysed by proline racemase: EIZ62_06880.
* D-Proline => 1-Pyrroline-2-carboxylate. D-Proline + Oxygen <=> 1-Pyrroline-2-carboxylate + Hydrogen peroxide (R02894, EC 1.4.3.3). Catalysed by D-amino-acid oxidase: EIZ62_04495.
* LL-2,6-Diaminoheptanedioate <=> meso-2,6-Diaminoheptanedioate (R02735, EC 5.1.1.7). Catalysed by diaminopimelate epimerase: EIZ62_07580.
* meso-2,6-Diaminoheptanedioate => L-Lysine. meso-2,6-Diaminoheptanedioate <=> L-Lysine + CO2 (R00451, EC 4.1.1.20). Catalysed by diaminopimelate decarboxylase: lysA (EIZ62_09865), EIZ62_19980, EIZ62_22965.
* L-Lysine <=> D-Lysine (R00460, EC 5.1.1.10). Catalysed by amino-acid racemase: EIZ62_20030.
